# Butanoate metabolism - Dipodomys spectabilis (banner-tailed kangaroo rat)
KEGG pathway dsp00650
Organism: Dipodomys spectabilis (banner-tailed kangaroo rat) (Eukaryotes > Animals > Mammals > Rodents)
The steps and any description are KEGG's general ones. This genome's genes are matched to them by orthology.
Class: Metabolism > Carbohydrate metabolism

[GABA (gamma-Aminobutyrate) shunt (module M00027, complete in this genome)]
Step 1: L-Glutamate => 4-Aminobutanoate. L-Glutamate <=> 4-Aminobutanoate + CO2 (R00261, EC 4.1.1.15). Catalysed by glutamate decarboxylase: Gad2 (122113190), Gad1 (122120095).
Step 2: 4-Aminobutanoate <=> Succinate semialdehyde. 4-Aminobutanoate + 2-Oxoglutarate <=> Succinate semialdehyde + L-Glutamate (R01648, EC 2.6.1.19). Catalysed by 4-aminobutyrate aminotransferase / (S)-3-amino-2-methylpropionate transaminase: Abat (122123908).
Step 3: Succinate semialdehyde => Succinate. Succinate semialdehyde + NAD+ + H2O <=> Succinate + NADH + H+ (R00713, EC 1.2.1.24). Catalysed by succinate-semialdehyde dehydrogenase: Aldh5a1 (122111057).

[Ketone body biosynthesis, acetyl-CoA => acetoacetate/3-hydroxybutyrate/acetone (module M00088, partly present)]
Step 1: Acetyl-CoA <=> Acetoacetyl-CoA. 2 Acetyl-CoA <=> CoA + Acetoacetyl-CoA (R00238, EC 2.3.1.9). Catalysed by acetyl-CoA C-acetyltransferase: Acat1 (122110403), 122116106, 122116108.
Step 2: Acetoacetyl-CoA + Acetyl-CoA => (S)-3-Hydroxy-3-methylglutaryl-CoA. (S)-3-Hydroxy-3-methylglutaryl-CoA + CoA <=> Acetyl-CoA + H2O + Acetoacetyl-CoA (R01978, EC 2.3.3.10). Catalysed by hydroxymethylglutaryl-CoA synthase: Hmgcs2 (122110886), Hmgcs1 (122116936).
Step 3: (S)-3-Hydroxy-3-methylglutaryl-CoA => Acetoacetate + Acetyl-CoA. (S)-3-Hydroxy-3-methylglutaryl-CoA <=> Acetyl-CoA + Acetoacetate (R01360, EC 4.1.3.4). Catalysed by hydroxymethylglutaryl-CoA lyase: Hmgcl (122115174), Hmgcll1 (122122643).
Step 4: Acetoacetate <=> (R)-3-Hydroxybutanoate. (R)-3-Hydroxybutanoate + NAD+ <=> Acetoacetate + NADH + H+ (R01361, EC 1.1.1.30). Catalysed by 3-hydroxybutyrate dehydrogenase: Bdh1 (122097656).
Step 5: From the product of step 3: Acetoacetate => Acetone. Reaction R01366. No gene is listed for this step.

[Further reactions]
  Acetoacetate <=> Acetoacetyl-CoA. Succinyl-CoA + Acetoacetate <=> Succinate + Acetoacetyl-CoA (R00410, EC 2.8.3.5). Catalysed by 3-oxoacid CoA-transferase: 122108060, 122108910, Oxct1 (122116930).
  Acetoacetate => Acetoacetyl-CoA. ATP + Acetoacetate + CoA <=> AMP + Diphosphate + Acetoacetyl-CoA (R01357, EC 6.2.1.16). Catalysed by acetoacetyl-CoA synthetase: Aacs (122098510).
  Butanoyl-CoA => Crotonoyl-CoA. Butanoyl-CoA + FAD <=> FADH2 + Crotonoyl-CoA (R01175, EC 1.3.8.1). Catalysed by butyryl-CoA dehydrogenase: Acads (122099046).
  Butanoic acid => Butanoyl-CoA. ATP + Butanoic acid + CoA <=> AMP + Diphosphate + Butanoyl-CoA (R01176, EC 6.2.1.2). Catalysed by medium-chain acyl-CoA synthetase: Acsm5 (122096210), Acsm3 (122116144), 122116190, 122116193, 122116194; medium-chain acyl-CoA ligase / lipoate-activating enzyme: 122096209.
  Crotonoyl-CoA <=> (S)-3-Hydroxybutanoyl-CoA. (S)-3-Hydroxybutanoyl-CoA <=> Crotonoyl-CoA + H2O (R03026, EC 4.2.1.17). Catalysed by enoyl-CoA hydratase: Echs1 (122127831); enoyl-CoA hydratase / 3-hydroxyacyl-CoA dehydrogenase / 3,2-trans-enoyl-CoA isomerase: 122097828, 122097848; enoyl-CoA hydratase / long-chain 3-hydroxyacyl-CoA dehydrogenase: Hadha (122122455).
  (S)-3-Hydroxybutanoyl-CoA <=> Acetoacetyl-CoA. (S)-3-Hydroxybutanoyl-CoA + NAD+ <=> Acetoacetyl-CoA + NADH + H+ (R01975, EC 1.1.1.35). Catalysed by 3-hydroxyacyl-CoA dehydrogenase: Hadh (122127158); enoyl-CoA hydratase / 3-hydroxyacyl-CoA dehydrogenase / 3,2-trans-enoyl-CoA isomerase: 122097828, 122097848.
  2-Oxoglutarate => 2-Hydroxyglutarate. 2-Hydroxyglutarate + FAD <=> 2-Oxoglutarate + FADH2 (R03534, EC 1.1.99.2). Catalysed by 2-hydroxyglutarate dehydrogenase: L2hgdh (122106558).

[Modules complete in this genome]
  GABA (gamma-Aminobutyrate) shunt (M00027)
